Isoprenoid biosynthesis in Desulfovibrio desulfuricans IC1

Genome GCF_017815575.1 (Thermodesulfobacteriota); 11 of 18 orthologous groups present.

- GlpA, Glycerol-3-phosphate dehydrogenase (COG0578; EC 1.1.5.3): J8J02_RS06455 (WP_209819176.1, 535 aa)
  a quinone + sn-glycerol 3-phosphate = dihydroxyacetone phosphate + a quinol
- GpsA, Glycerol-3-phosphate dehydrogenase (COG0240; EC 1.1.1.94): J8J02_RS02020 (WP_209818612.1, 331 aa)
  (1) sn-glycerol 3-phosphate + NAD(+) = dihydroxyacetone phosphate + NADH + H(+). (2) sn-glycerol 3-phosphate + NADP(+) = dihydroxyacetone phosphate + NADPH + H(+)
- GldA, Glycerol dehydrogenase (COG0371; EC 1.1.1.6): J8J02_RS03990 (WP_209818860.1, 374 aa)
  glycerol + NAD(+) = dihydroxyacetone + NADH + H(+)
- Idi, Isopentenyldiphosphate isomerase (COG1443; EC 5.3.3.2): J8J02_RS07160 (WP_022659410.1, 171 aa)
  isopentenyl diphosphate = dimethylallyl diphosphate
- Dxr, 1-deoxy-D-xylulose 5-phosphate reductoisomerase (COG0743; EC 1.1.1.267): J8J02_RS01915 (WP_022657666.1, 442 aa)
  2-C-methyl-D-erythritol 4-phosphate + NADP(+) = 1-deoxy-D-xylulose 5-phosphate + NADPH + H(+)
- IspA, Geranylgeranyl pyrophosphate synthase (COG0142; EC 2.5.1.10): J8J02_RS06615 (WP_027180914.1, 297 aa), J8J02_RS13040 (WP_022659807.1, 321 aa)
  isopentenyl diphosphate + (2E)-geranyl diphosphate = (2E,6E)-farnesyl diphosphate + diphosphate
- IspD, 2-C-methyl-D-erythritol 4-phosphate cytidylyltransferase (COG1211; EC 2.7.7.60): J8J02_RS07305 (WP_209819269.1, 403 aa)
  2-C-methyl-D-erythritol 4-phosphate + CTP + H(+) = 4-CDP-2-C-methyl-D-erythritol + diphosphate
- IspE, 4-diphosphocytidyl-2-C-methyl-D-erythritol 2-phosphate synthase (COG1947; EC 2.7.1.148): J8J02_RS06955 (WP_209819229.1, 292 aa)
  4-CDP-2-C-methyl-D-erythritol + ATP = 4-CDP-2-C-methyl-D-erythritol 2-phosphate + ADP + H(+)
- IspF, 2-C-methyl-D-erythritol 2,4-cyclodiphosphate synthase (COG0245; EC 4.6.1.12): J8J02_RS07305 (WP_209819269.1, 403 aa)
  4-CDP-2-C-methyl-D-erythritol 2-phosphate = 2-C-methyl-D-erythritol 2,4-cyclic diphosphate + CMP
- IspG, 4-hydroxy-3-methylbut-2-enyl diphosphate synthase IspG/GcpE (COG0821; EC 1.17.7.1;EC 1.17.7.3): J8J02_RS06590 (WP_022659293.1, 357 aa)
  (2E)-4-hydroxy-3-methylbut-2-enyl diphosphate + 2 oxidized [2Fe-2S]-[ferredoxin] + H2O = 2-C-methyl-D-erythritol 2,4-cyclic diphosphate + 2 reduced [2Fe-2S]-[ferredoxin] + H(+); (2E)-4-hydroxy-3-methylbut-2-enyl diphosphate + oxidized [flavodoxin] + H2O + 2 H(+) = 2-C-methyl-D-erythritol 2,4-cyclic diphosphate + reduced [flavodoxin]
- IspH, 4-Hydroxy-3-methylbut-2-enyl diphosphate reductase IspH (COG0761; EC 1.17.7.4): J8J02_RS13445 (WP_027180986.1, 285 aa)
  (1) isopentenyl diphosphate + 2 oxidized [2Fe-2S]-[ferredoxin] + H2O = (2E)-4-hydroxy-3-methylbut-2-enyl diphosphate + 2 reduced [2Fe-2S]-[ferredoxin] + 2 H(+). (2) dimethylallyl diphosphate + 2 oxidized [2Fe-2S]-[ferredoxin] + H2O = (2E)-4-hydroxy-3-methylbut-2-enyl diphosphate + 2 reduced [2Fe-2S]-[ferredoxin] + 2 H(+)
Not found in this genome: DAK1 (COG2376), PksG (COG3425), HMG1 (COG1257), ERG12 (COG1577), ERG8 (COG3890), MVD1 (COG3407), LldD (COG1304)
